Organism: Roseburia inulinivorans DSM 16841
Category: Metabolic
Propagated by homology from PW002028

Summary
The biosynthesis of thiamin begins with a PRPP being degraded by reacting with a water molecule and an L-glutamine through a amidophosphoribosyl transferase resulting in the release of an L-glutamate, a diphosphate and a 5-phospho-beta-d-ribosylamine(PRA). The latter compound, PRA, is further degrade through a phosphoribosylamine glycine ligase by reacting with a glycine and an ATP. This reaction results in the release of a hydrogen ion, an ADP, a phosphate and a N1-(5-phospho-beta-d-ribosyl)glycinamide(GAR). GAR can be metabolized by two different phosphoribosylglycinamide formyltransferase. GAR reacts with a N10-formyl tetrahydrofolate, in this case 10-formyl-tetrahydrofolate mono-L-glutamate, through a phosphoribosylglycinamide formyltransferase 1 resulting in the release of a hydroge ion, a tetrahydrofolate and a N2-formyl-N1-(5-phospho-Beta-D-ribosyl)glycinamide(FGAR). On the other hand, GAR can react with a formate and an ATP molecule through a phosphoribosylglycinamide formyltransferase 2 resulting in a release of a ADP, a phosphate, a hydrogen ion and a FGAR. The FGAR compound gets degraded by interacting with a water molecule, an L-glutamine and an ATP molecule thorugh a phosphoribosylformylglycinamide synthase resulting in the release of a L-glutamate, a phosphate, an ADP molecule, a hydrogen ion and a 2-(formamido)-N1-(5-phopho-Beta-D-ribosyl)acetamidine (FGAM). This compound is further degraded by reacting with an ATP molecule through a phosphoribosylformylglycinamide cyclo-ligase resulting in the release of a phosphate, an ADP, a hydrogen ion and a 5-amino-1-(5-phospho-beta-d-ribosyl)imidazole (AIR). The AIR molecule is degraded by reacting with a S-adenosyl-L-methionine through a HMP-P synthase resulting in the release of 3 hydrogen ions, a carbon monoxide, a formate molecule, L-methionine, 5'-deoxyadenosine and 4- amino-2-methyl-5-phophomethylpyrimidine (HMP-P). This resulting compound is phosphorylated thorugh a ATP driven phosphohydroxymethylpyrimidine kinase resulting in the release of an ADP and 4-amino-2-methyl-5-diphosphomethylpyrimidine (HMP-PP). The resulting compound interacts with a thiazole tautomer and 2 hydrogen ion through a Thiamine phosphate synthase resulting in the release of a pyrophosphate, a carbon dioxide molecule and Thiamin phosphate. This compound is phosphorylated through an ATP driven thiamin monophosphate kinase resulting in a release of an ADP and a thiamin diphosphate.

Reactions among these elements
1. 5-Phosphoribosylamine + Pyrophosphate + L-Glutamic acid <=> L-Glutamine + Phosphoribosyl pyrophosphate + Water; enzyme: Amidophosphoribosyltransferase, amidophosphoribosyl transferase

Compounds and other labels in the diagram
10-formyl-tetrahydrofolate mono-L-glutamate; 2-((2R,5Z)-2-Carboxy-4-methylthiazol-5(2H)-ylidene)ethyl phosphate; 2-(Formamido)-N1-(5-phospho-D-ribosyl)acetamidine; 4-amino-2-methyl-5-diphosphomethylpyrimidine; 4-amino-2-methyl-5-phosphomethylpyrimidine; 5'-Deoxyadenosine; 5'-Phosphoribosyl-N-formylglycinamide; 5-Aminoimidazole ribonucleotide; 5-Phosphoribosylamine; Adenosine diphosphate; Adenosine triphosphate; amidophosphoribosyltransferase; Carbon dioxide; Carbon monoxide; D-Glutamine; Formic acid; Glycine; Hydrogen Ion; L-Glutamic acid; L-Glutamine; L-Methionine; Magnesium; N1-(5-phospho-β-D-ribosyl)glycinamide; NADH; NADPH; Phosphate; Phosphoribosyl pyrophosphate; Potassium; Protein; Pyrophosphate; S-Adenosylmethionine; tetrahydropteroyl mono-L-glutamate; Thiamine monophosphate; Thiamine pyrophosphate; Water

Pathway: Thiamine Pyrophosphate Biosynthesis (PW492953)